Organism: Asparagus officinalis
Source: MapMan bin assignment (PLAZA 5.0)

Genes assigned to this bin (1):
- evm.TU.AsparagusV1_04.596.V1.1

MapMan bin: Photosynthesis > photophosphorylation > photosystem II > PS-II complex > component PsbY
Identifier: 1.1.1.2.13
Parent bin: Photosynthesis > photophosphorylation > photosystem II > PS-II complex
